Organism: Setaria viridis
Source: MapMan bin assignment (PLAZA 5.0)

L-lactate dehydrogenase (2):
LOC117849180 LOC117849186

MapMan bin: Carbohydrate metabolism > fermentation > lactic acid fermentation
Identifier: 3.11.2
Parent bin: Carbohydrate metabolism > fermentation
Child terms with annotated genes: Carbohydrate metabolism > fermentation > lactic acid fermentation > L-lactate dehydrogenase (2)
